beta-Alanine metabolism - Burkholderia mayonis
KEGG pathway buu00410
Organism: Burkholderia mayonis (Prokaryotes > Bacteria > Betaproteobacteria > Burkholderia)
The steps and any description are KEGG's general ones. This genome's genes are matched to them by orthology.
Class: Metabolism > Metabolism of other amino acids

[Reactions]
- Propenoyl-CoA <=> 3-Hydroxypropionyl-CoA. 3-Hydroxypropionyl-CoA <=> Propenoyl-CoA + H2O (R03045, EC 4.2.1.17). Catalysed by enoyl-CoA hydratase: WS70_02500; 3-hydroxyacyl-CoA dehydrogenase / enoyl-CoA hydratase / 3-hydroxybutyryl-CoA epimerase: WS70_00060.
- 3-Oxopropanoate => Acetyl-CoA. 3-Oxopropanoate + CoA + NAD+ <=> Acetyl-CoA + CO2 + NADH + H+ (R00705, EC 1.2.1.18, 1.2.1.27). Catalysed by malonate-semialdehyde dehydrogenase (acetylating) / methylmalonate-semialdehyde dehydrogenase: WS70_00465, WS70_20495, WS70_21060.
- 3-Oxopropanoate => Acetyl-CoA. 3-Oxopropanoate + CoA + NADP+ <=> Acetyl-CoA + CO2 + NADPH + H+ (R00706, EC 1.2.1.18). Catalysed by malonate-semialdehyde dehydrogenase (acetylating) / methylmalonate-semialdehyde dehydrogenase: WS70_00465, WS70_20495, WS70_21060.
- 3-Oxopropanoate <=> beta-Alanine. L-Alanine + 3-Oxopropanoate <=> Pyruvate + beta-Alanine (R00907, EC 2.6.1.18). Catalysed by beta-alanine--pyruvate transaminase: WS70_13470, WS70_21055.
- beta-Alanine <=> 3-Oxopropanoate. beta-Alanine + 2-Oxoglutarate <=> 3-Oxopropanoate + L-Glutamate (R00908, EC 2.6.1.19). Catalysed by 4-aminobutyrate aminotransferase: WS70_18795.
- beta-Alanine => Pantothenate. ATP + (R)-Pantoate + beta-Alanine <=> AMP + Diphosphate + Pantothenate (R02473, EC 6.3.2.1). Catalysed by pantoate--beta-alanine ligase: WS70_04905.
- L-Aspartate => beta-Alanine. L-Aspartate <=> beta-Alanine + CO2 (R00489, EC 4.1.1.11). Catalysed by aspartate 1-decarboxylase: WS70_04900.
- 3-Ureidopropionate <=> beta-Alanine. 3-Ureidopropionate + H2O <=> beta-Alanine + CO2 + Ammonia (R00905, EC 3.5.1.6). Catalysed by beta-ureidopropionase / N-carbamoyl-L-amino-acid hydrolase: WS70_12370, WS70_21690.
- 3-Aminopropanal => beta-Alanine. 3-Aminopropanal + NAD+ + H2O <=> beta-Alanine + NADH + H+ (R00904, EC 1.2.1.3). Catalysed by aldehyde dehydrogenase (NAD+): WS70_05020, WS70_09040, WS70_17975.
- 4-Aminobutyraldehyde => 4-Aminobutanoate. 4-Aminobutyraldehyde + NAD+ + H2O <=> 4-Aminobutanoate + NADH + H+ (R02549, EC 1.2.1.19, 1.2.1.3). Catalysed by aldehyde dehydrogenase (NAD+): WS70_05020, WS70_09040, WS70_17975; aminobutyraldehyde dehydrogenase: WS70_18930.

[Compounds on the reference map, across all species]
Acetyl-CoA; L-Aspartate; Malonyl-CoA; beta-Alanine; Propanoyl-CoA; Uracil; L-Histidine; 3-Oxopropanoate; Spermidine; 4-Aminobutanoate; Malonate; Carnosine; 5,6-Dihydrouracil; 4-Aminobutyraldehyde; Spermine; Propynoate; Pantothenate; Propenoyl-CoA; 1,3-Diaminopropane; 3-Hydroxypropanoate; N-Acetyl-beta-alanine; beta-Alanyl-N(pi)-methyl-L-histidine; beta-Alanyl-CoA; 3-Ureidopropionate; D-4'-Phosphopantothenate; Quinolinate; beta-Alanyl-L-arginine; beta-Alanyl-L-lysine; 3-Aminopropanal; 3-Hydroxypropionyl-CoA; beta-Nitropropanoate; 3-Aminopropiononitrile

[Related pathways]
- Fatty acid biosynthesis; Pyrimidine metabolism; Alanine, aspartate and glutamate metabolism; Arginine and proline metabolism; Cyanoamino acid metabolism; Propanoate metabolism; Pantothenate and CoA biosynthesis
